L-histidine biosynthesis in Candidatus Nitrospira inopinata

Class: Amino-acid biosynthesis. Proteins placed by automatic annotation (unreviewed entries).

Sub-pathway: L-histidine from 5-phospho-alpha-D-ribose 1-diphosphate
Step 1 of 9: ATP phosphoribosyltransferase (EC 2.4.2.17). Genes: hisG (NITINOP_0122, A0A0S4KPL2)
  1-(5-phospho-beta-D-ribosyl)-ATP + diphosphate = 5-phospho-alpha-D-ribose 1-diphosphate + ATP [RHEA:18473]
Step 3 of 9: phosphoribosyl-AMP cyclohydrolase (EC 3.5.4.19); phosphoribosyl-ATP diphosphatase (EC 3.6.1.31). Genes: hisI (NITINOP_0113, A0A0S4KKY1)
  1-(5-phospho-beta-D-ribosyl)-5'-AMP + H2O = 1-(5-phospho-beta-D-ribosyl)-5-[(5-phospho-beta-D-ribosylamino)methylideneamino]imidazole-4-carboxamide [RHEA:20049]
  1-(5-phospho-beta-D-ribosyl)-ATP + H2O = 1-(5-phospho-beta-D-ribosyl)-5'-AMP + diphosphate + H(+) [RHEA:22828]
Step 4 of 9: 1-(5-phosphoribosyl)-5-[(5-phosphoribosylamino)methylideneamino]imidazole-4-carboxamide isomerase (EC 5.3.1.16). Genes: hisA (NITINOP_0115, A0A0S4KL17)
  1-(5-phospho-beta-D-ribosyl)-5-[(5-phospho-beta-D-ribosylamino)methylideneamino]imidazole-4-carboxamide = 5-[(5-phospho-1-deoxy-D-ribulos-1-ylimino)methylamino]-1-(5-phospho-beta-D-ribosyl)imidazole-4-carboxamide [RHEA:15469]
Step 5 of 9: imidazole glycerol-phosphate synthase (EC 4.3.2.10). Genes: hisF (NITINOP_0114, A0A0S4KTS6)
  5-[(5-phospho-1-deoxy-D-ribulos-1-ylimino)methylamino]-1-(5-phospho-beta-D-ribosyl)imidazole-4-carboxamide + L-glutamine = D-erythro-1-(imidazol-4-yl)glycerol 3-phosphate + 5-amino-1-(5-phospho-beta-D-ribosyl)imidazole-4-carboxamide + L-glutamate + H(+) [RHEA:24793]
Step 5 of 9: imidazole glycerol-phosphate synthase (EC 4.3.2.10); glutaminase (EC 3.5.1.2). Genes: hisH (NITINOP_0117, A0A0S4KMF8)
  5-[(5-phospho-1-deoxy-D-ribulos-1-ylimino)methylamino]-1-(5-phospho-beta-D-ribosyl)imidazole-4-carboxamide + L-glutamine = D-erythro-1-(imidazol-4-yl)glycerol 3-phosphate + 5-amino-1-(5-phospho-beta-D-ribosyl)imidazole-4-carboxamide + L-glutamate + H(+) [RHEA:24793]
  L-glutamine + H2O = L-glutamate + NH4(+) [RHEA:15889]
Step 6 of 9: imidazoleglycerol-phosphate dehydratase (EC 4.2.1.19). Genes: hisB (NITINOP_0120, A0A0S4KPI5)
  D-erythro-1-(imidazol-4-yl)glycerol 3-phosphate = 3-(imidazol-4-yl)-2-oxopropyl phosphate + H2O [RHEA:11040]
Step 7 of 9: histidinol-phosphate transaminase (EC 2.6.1.9). Genes: hisC (NITINOP_1286, A0A0S4KQI1)
  L-histidinol phosphate + 2-oxoglutarate = 3-(imidazol-4-yl)-2-oxopropyl phosphate + L-glutamate [RHEA:23744]
Step 9 of 9: histidinol dehydrogenase (EC 1.1.1.23). Genes: hisD (NITINOP_0121, A0A0S4KP49)
  L-histidinol + 2 NAD(+) + H2O = L-histidine + 2 NADH + 3 H(+) [RHEA:20641]

Not placed at a step:
Other members. Genes: hisZ (NITINOP_2644, A0A0S4KW46)
